Nitrotoluene degradation - Haloterrigena salifodinae
KEGG pathway hsal00633
Organism: Haloterrigena salifodinae (Prokaryotes > Archaea > Methanobacteriota > Haloterrigena)
Derived from the reference map by orthology, which does not show that the pathway is active here.
Class: Metabolism > Xenobiotics biodegradation and metabolism

Reactions:
* 2,4-Diamino-6-nitrotoluene <=> 2,4-Diamino-6-hydroxylaminotoluene (R08034, EC 1.2.7.1). Catalysed by pyruvate ferredoxin oxidoreductase alpha subunit: JMJ58_01470; pyruvate ferredoxin oxidoreductase beta subunit: JMJ58_01465.
